Organism: Microbacterium sorbitolivorans. Proteins placed by automatic annotation (unreviewed entries).

Sub-pathway: L-serine from 3-phospho-D-glycerate
Step 1 of 3: phosphoglycerate dehydrogenase (EC 1.1.1.95); 2-oxoglutarate reductase (EC 1.1.1.399). Genes: DTO57_04785 (A0A367YA99)
  (2R)-3-phosphoglycerate + NAD(+) = 3-phosphooxypyruvate + NADH + H(+) [RHEA:12641]
  (R)-2-hydroxyglutarate + NAD(+) = 2-oxoglutarate + NADH + H(+) [RHEA:49612]
Step 2 of 3: phosphoserine transaminase (EC 2.6.1.52). Genes: DTO57_11885 (A0A367XTR2)
  O-phospho-L-serine + 2-oxoglutarate = 3-phosphooxypyruvate + L-glutamate [RHEA:14329]
  4-(phosphooxy)-L-threonine + 2-oxoglutarate = (R)-3-hydroxy-2-oxo-4-phosphooxybutanoate + L-glutamate [RHEA:16573]
Step 3 of 3: phosphoserine phosphatase (EC 3.1.3.3). Genes: serB (DTO57_01665, A0A367Y694)
  O-phospho-D-serine + H2O = D-serine + phosphate [RHEA:24873]
  O-phospho-L-serine + H2O = L-serine + phosphate [RHEA:21208]

Pathway: L-serine biosynthesis (amino-acid biosynthesis) in Microbacterium sorbitolivorans.
